Organism: Neopipo cinnamomea. Proteins placed by automatic annotation (unreviewed entries).

Sub-pathway: 5-amino-1-(5-phospho-D-ribosyl)imidazole-4-carboxamide from 5-amino-1-(5-phospho-D-ribosyl)imidazole-4-carboxylate
Step 2 of 2: adenylosuccinate lyase (EC 4.3.2.2). Genes: Adsl (NEOCIN_R04417, A0A7K4QJL9)
  N(6)-(1,2-dicarboxyethyl)-AMP = fumarate + AMP [RHEA:16853]
  (2S)-2-[5-amino-1-(5-phospho-beta-D-ribosyl)imidazole-4-carboxamido]succinate = 5-amino-1-(5-phospho-beta-D-ribosyl)imidazole-4-carboxamide + fumarate [RHEA:23920]

Sub-pathway: IMP from 5-formamido-1-(5-phospho-D-ribosyl)imidazole-4-carboxamide
Step 1 of 1: IMP cyclohydrolase (EC 3.5.4.10); phosphoribosylaminoimidazolecarboxamide formyltransferase (EC 2.1.2.3). Genes: Atic (NEOCIN_R04082, A0A7K4RB40)
  IMP + H2O = 5-formamido-1-(5-phospho-D-ribosyl)imidazole-4-carboxamide [RHEA:18445]
  (6R)-10-formyltetrahydrofolate + 5-amino-1-(5-phospho-beta-D-ribosyl)imidazole-4-carboxamide = 5-formamido-1-(5-phospho-D-ribosyl)imidazole-4-carboxamide + (6S)-5,6,7,8-tetrahydrofolate [RHEA:22192]
  10-formyldihydrofolate + 5-amino-1-(5-phospho-beta-D-ribosyl)imidazole-4-carboxamide = 5-formamido-1-(5-phospho-D-ribosyl)imidazole-4-carboxamide + 7,8-dihydrofolate [RHEA:59144]

Not placed at a step:
Other members. Genes: Airc (NEOCIN_R11272, A0A7K4RBQ7)

Pathway: IMP biosynthesis via de novo pathway (purine metabolism) in Neopipo cinnamomea.
